A KEGG organism pathway
Organism: Oligella urethralis (Prokaryotes > Bacteria > Betaproteobacteria > Oligella)
Projected from a reference pathway through KEGG orthologs, so not all of it need apply to this organism.

[Genes]
  CEQ07_07175: 30S ribosomal protein S1 [K02945]
  rpsB (CEQ07_05950): 30S ribosomal protein S2 [K02967]
  CEQ07_10825: 30S ribosomal protein S3 [K02982]
  CEQ07_00165: 30S ribosomal protein S4 [K02986]
  CEQ07_00125: 30S ribosomal protein S5 [K02988]
  CEQ07_06965: 30S ribosomal protein S6 [K02990]
  CEQ07_10990: 30S ribosomal protein S7 [K02992]
  CEQ07_00110: 30S ribosomal protein S8 [K02994]
  CEQ07_01130: 30S ribosomal protein S9 [K02996]
  CEQ07_10975: 30S ribosomal protein S10 [K02946]
  CEQ07_00160: 30S ribosomal protein S11 [K02948]
  CEQ07_10995: 30S ribosomal protein S12 [K02950]
  CEQ07_00155: 30S ribosomal protein S13 [K02952]
  CEQ07_00105: 30S ribosomal protein S14 [K02954]
  CEQ07_09345: 30S ribosomal protein S15 [K02956]
  CEQ07_08600: 30S ribosomal protein S16 [K02959]
  CEQ07_10810: 30S ribosomal protein S17 [K02961]
  rpsR (CEQ07_06955): 30S ribosomal protein S18 [K02963]
  CEQ07_10835: 30S ribosomal protein S19 [K02965]
  CEQ07_08165: 30S ribosomal protein S20 [K02968]
  CEQ07_04895: 30S ribosomal protein S21 [K02970]
  CEQ07_11170: 50S ribosomal protein L1 [K02863]
  CEQ07_10840: 50S ribosomal protein L2 [K02886]
  CEQ07_10855: 50S ribosomal protein L3 [K02906]
  CEQ07_10850: 50S ribosomal protein L4 [K02926]
  CEQ07_00100: 50S ribosomal protein L5 [K02931]
  CEQ07_00115: 50S ribosomal protein L6 [K02933]
  CEQ07_11160: 50S ribosomal protein L7/L12 [K02935]
  CEQ07_06950: 50S ribosomal protein L9 [K02939]
  CEQ07_11165: 50S ribosomal protein L10 [K02864]
  rplK (CEQ07_11175): 50S ribosomal protein L11 [K02867]
  CEQ07_01125: 50S ribosomal protein L13 [K02871]
  CEQ07_00090: 50S ribosomal protein L14 [K02874]
  CEQ07_00135: 50S ribosomal protein L15 [K02876]
  CEQ07_10820: 50S ribosomal protein L16 [K02878]
  rplQ (CEQ07_00175): 50S ribosomal protein L17 [K02879]
  CEQ07_00120: 50S ribosomal protein L18 [K02881]
  CEQ07_07710: 50S ribosomal protein L19 [K02884]
  CEQ07_04780: 50S ribosomal protein L20 [K02887]
  rplU (CEQ07_00950): 50S ribosomal protein L21 [K02888]
  CEQ07_10830: 50S ribosomal protein L22 [K02890]
  CEQ07_10845: 50S ribosomal protein L23 [K02892]
  CEQ07_00095: 50S ribosomal protein L24 [K02895]
  CEQ07_09665: 50S ribosomal protein L25 [K02897]
  CEQ07_00945: 50S ribosomal protein L27 [K02899]
  CEQ07_08810: 50S ribosomal protein L28 [K02902]
  CEQ07_10815: 50S ribosomal protein L29 [K02904]
  CEQ07_00130: 50S ribosomal protein L30 [K02907]
  rpmE2 (CEQ07_08790): type [K02909]
  CEQ07_08970: 50S ribosomal protein L32 [K02911]
  rpmG (CEQ07_08815): 50S ribosomal protein L33 [K02913]
  rpmH (CEQ07_11395): 50S ribosomal protein L34 [K02914]
  CEQ07_04775: 50S ribosomal protein L35 [K02916]
  CEQ07_00150: 50S ribosomal protein L36 [K02919]
  CEQ07_01910: 16S ribosomal RNA [K01977]
  CEQ07_06905: 16S ribosomal RNA [K01977]
  CEQ07_10315: 16S ribosomal RNA [K01977]
  CEQ07_01925: 23S ribosomal RNA [K01980]
  CEQ07_06890: 23S ribosomal RNA [K01980]
  CEQ07_10300: 23S ribosomal RNA [K01980]
  rrf (CEQ07_01930): 5S ribosomal RNA [K01985]
  rrf (CEQ07_06885): 5S ribosomal RNA [K01985]
  rrf (CEQ07_10295): 5S ribosomal RNA [K01985]

This pathway is Ribosome - Oligella urethralis.
KEGG pathway our03010
Class: Genetic Information Processing > Translation
